Phosphatidylglycerol biosynthesis in Polynucleobacter cosmopolitanus

Class: Phospholipid metabolism. Proteins placed by automatic annotation (unreviewed entries).

Sub-pathway: phosphatidylglycerol from CDP-diacylglycerol
Step 2 of 2: phosphatidylglycerophosphatase (EC 3.1.3.27). Genes: AOC33_03485 (A0A229FW60)
  a 1,2-diacyl-sn-glycero-3-phospho-(1'-sn-glycero-3'-phosphate) + H2O = a 1,2-diacyl-sn-glycero-3-phospho-(1'-sn-glycerol) + phosphate [RHEA:33751]
